Cyanoamino acid metabolism - Aquirufa antheringensis
KEGG pathway aanh00460
Organism: Aquirufa antheringensis (Prokaryotes > Bacteria > Bacteroidota > Aquirufa)
Genes are placed on KEGG's reference pathway by orthology. The organism may not use every step.
Class: Metabolism > Metabolism of other amino acids

Reactions
  L-Asparagine => L-Aspartate. L-Asparagine + H2O <=> L-Aspartate + Ammonia (R00485, EC 3.5.1.1). Catalysed by L-asparaginase: G9X63_05310.
  3-Cyano-L-alanine => gamma-Glutamyl-beta-cyanoalanine. 3-Cyano-L-alanine + L-Glutamate <=> gamma-Glutamyl-beta-cyanoalanine + H2O (R03970, EC 2.3.2.2). Catalysed by gamma-glutamyltranspeptidase / glutathione hydrolase: ggt (G9X63_04530), ggt (G9X63_11065).
  3-Aminopropiononitrile => gamma-Glutamyl-beta-aminopropiononitrile. 3-Aminopropiononitrile + L-Glutamate <=> gamma-Glutamyl-beta-aminopropiononitrile + H2O (R03971, EC 2.3.2.2). Catalysed by gamma-glutamyltranspeptidase / glutathione hydrolase: ggt.
  Glycine <=> L-Serine. 5,10-Methylenetetrahydrofolate + Glycine + H2O <=> Tetrahydrofolate + L-Serine (R00945, EC 2.1.2.1). Catalysed by glycine hydroxymethyltransferase: G9X63_01370.
